One subsystem of EMBL GEMs Mycoplasma agassizii ATCC 700616, a genome-scale metabolic model of Mycoplasma agassizii ATCC 700616: 7 reactions.
The model file names no subsystems; reactions are grouped by the subsystem or pathway that their identifiers have in BiGG, VMH, KEGG or MetaCyc, so a group may be only a fragment of its pathway.

reaction | equation | compartment | EC | gene rule | PMID
N-Acetyl-D-glucosamine transport via diffusion (extracellular to periplasm) | N-Acetyl-D-glucosamine [extracellular space] <=> N-Acetyl-D-glucosamine [periplasm] | several | - | - | -
H2O transport via diffusion (extracellular to periplasm) | H2O [extracellular space] <=> H2O [periplasm] | several | - | none (spontaneous) | -
Melibiose transport via diffusion (extracellular to periplasm) | Melibiose [extracellular space] <=> Melibiose [periplasm] | several | - | - | -
Magnesium (Mg+2) transport via diffusion (extracellular to periplasm) | Magnesium [extracellular space] <=> Magnesium [periplasm] | several | - | - | -
Ammonia transport via diffusion (extracellular to periplasm) | Ammonium [extracellular space] <=> Ammonium [periplasm] | several | - | none (spontaneous) | -
L-Prolinylglycine transport via diffusion (extracellular to periplasm) | L-Prolinylglycine [extracellular space] <=> L-Prolinylglycine [periplasm] | several | - | - | -
Ribose transport via diffusion (extracellular to periplasm) | D-Ribose [extracellular space] <=> D-Ribose [periplasm] | several | - | - | -

Subsystem: Transport, Outer Membrane Porin